Lipoprotein biosynthesis (signal peptide cleavage) in Mucilaginibacter gilvus

Class: Protein modification. Proteins placed by automatic annotation (unreviewed entries).

Other members. Genes: lspA (EPL05_20370, A0A3S3UTQ2), lspA (EPL05_17715, A0A3S3YZ32)
